Tyrosine metabolism in unclassified Catabacter (metagenomic species pangenome msp_0348)
Subsystem of Gut microbiome atlas model msp_0348, a genome-scale metabolic model of unclassified Catabacter (metagenomic species pangenome msp_0348). It holds 5 reactions.
The model file names no subsystems; reactions are grouped by the subsystem or pathway that their identifiers have in BiGG, VMH, KEGG or MetaCyc, so a group may be only a fragment of its pathway.

1. 3-Fumarylpyruvate acylhydrolase (rxn00801), EC 3.7.1.5
   H2O + 3-Fumarylpyruvate → Pyruvate + H+ + Fumarate  (cytosol)

2. 4-Hydroxyphenylacetate:CoA ligase (AMP-forming) (rxn01946), EC 6.2.1.30, 6.2.1.-
   ATP + CoA + H+ + 4-Hydroxyphenylacetate → PPi + AMP + 4-Hydroxyphenylacetyl-CoA  (cytosol)

3. 5-Oxopent-3-ene-1,2,5-tricarboxylate carboxy-lyase (rxn03041), EC 4.1.1.68
   H+ + 5-Carboxy-2-oxohept-3-enedioate → CO2 + 2-Hydroxyhepta-2,4-dienedioate  (cytosol)

4. rxn02885, EC 5.3.3.-
   2-Hydroxyhepta-2,4-dienedioate → 2-Oxohept-3-enedioate  (cytosol)

5. 3,4-Dihydroxyphenylethyleneglycol:NAD+ oxidoreductase (rxn03333), EC 1.1.1.1
   NADH + H+ + 3,4-Dihydroxymandelaldehyde → NAD + 3,4-Dihydroxyphenylethyleneglycol  (cytosol)